A KEGG organism pathway
Organism: Mycobacterium pseudoshottsii (Prokaryotes > Bacteria > Actinomycetota > Mycobacterium)
Derived from the reference map by orthology, which does not show that the pathway is active here.

## Genes
  MPSD_02340: N-acetylmuramoyl-L-alanine amidase [K01448; EC 3.5.1.28]
  cwlM (MPSD_56100): N-acetylmuramoyl-L-alanine amidase [K01448; EC 3.5.1.28]
  ppiA (MPSD_00110): peptidyl-prolyl cis-trans isomerase A (cyclophilin A) [K03767; EC 5.2.1.8]
  MPSD_10480: serine protease Do [K04771; EC 3.4.21.107]
  htrA (MPSD_16450): serine protease Do [K04771; EC 3.4.21.107]

The pathway described above: Cationic antimicrobial peptide (CAMP) resistance - Mycobacterium pseudoshottsii
KEGG pathway mpse01503
Class: Human Diseases > Drug resistance: antimicrobial
